Fatty acid oxidation in Anaerococcus rubeinfantis DSM 101186
Subsystem of AGORA2 Anaerococcus rubeinfantis DSM 101186, a genome-scale metabolic model of Anaerococcus rubeinfantis DSM 101186, version 2.01. It holds 12 reactions and 3 genes.

1. acetyl-CoA C-acyltransferase (butanoyl-CoA) (r), EC 2.3.1.16
   Acetyl-CoA + Butanoyl-CoA <-> 3-Oxohexanoyl-CoA + CoA  (cytosol)
   Genes: BN3265_RS04115 or BN3265_RS04115

2. acetyl-CoA C-acyltransferase (hexanoyl-CoA) (r), EC 2.3.1.16
   Acetyl-CoA + Hexanoyl-CoA (n-C6:0CoA) <-> 3-Oxooctanoyl-CoA + CoA  (cytosol)
   Genes: BN3265_RS04115

3. acetyl-CoA C-acyltransferase (octanoyl-CoA) (r), EC 2.3.1.16
   Acetyl-CoA + Octanoyl-CoA (n-C8:0CoA) <-> 3-Oxodecanoyl-CoA + CoA  (cytosol)
   Genes: BN3265_RS04115 or BN3265_RS04115

4. acetyl-CoA C-acyltransferase (decanoyl-CoA) (r), EC 2.3.1.16
   Acetyl-CoA + Decanoyl-CoA (n-C10:0CoA) <-> 3-Oxododecanoyl-CoA + CoA  (cytosol)
   Genes: BN3265_RS04115 or BN3265_RS04115

5. acetyl-CoA C-acyltransferase (dodecanoyl-CoA) (r), EC 2.3.1.16
   Acetyl-CoA + Dodecanoyl-CoA (n-C12:0CoA) <-> 3-Oxotetradecanoyl-CoA + CoA  (cytosol)
   Genes: BN3265_RS04115 or BN3265_RS04115

6. acetyl-CoA C-acyltransferase (tetradecanoyl-CoA) (r), EC 2.3.1.16
   Acetyl-CoA + Tetradecanoyl-CoA (n-C14:0CoA) <-> 3-oxopalmitoyl-CoA(4-) + CoA  (cytosol)
   Genes: BN3265_RS04115

7. Fatty-Acyl-Acp Hydrolase, EC 3.1.2.14
   Dodecanoyl-ACP (n-C12:0ACP) + H2O <-> acyl carrier protein + laurate + H+  (cytosol)
   Genes: BN3265_RS01675

8. Acetyl Coenzyme A Acp Transacylase, EC 2.3.1.38
   acyl carrier protein + Acetyl-CoA <-> Acetyl-ACP + CoA  (cytosol)
   Genes: BN3265_RS05645

9. Fatty-Acyl-Acp Hydrolase, EC 3.1.2.14
   H2O + Palmitoyl-ACP (n-C16:0ACP) <-> acyl carrier protein + H+ + Hexadecanoate (n-C16:0)  (cytosol)
   Genes: BN3265_RS01675

10. fatty-acyl-ACP hydrolase
   Decanoyl-ACP (n-C10:0ACP) + H2O <-> acyl carrier protein + caprate + H+  (cytosol)
   Genes: BN3265_RS01675

11. Malonyl Coenzyme A-Acp Transacylase, EC 2.3.1.85
   acyl carrier protein + Malonyl-CoA <-> CoA + Malonyl-[acyl-carrier protein]  (cytosol)
   Genes: BN3265_RS05645

12. fatty-acyl-ACP hydrolase, EC 3.1.2.21
   H2O + Octanoyl-ACP (n-C8:0ACP) -> acyl carrier protein + H+ + octanoate (n-C8:0)  (cytosol)
   Genes: BN3265_RS01675

Genes: BN3265_RS04115, BN3265_RS05645, BN3265_RS01675